Carbohydrate metabolism > starch metabolism > degradation > phosphorylation > phosphoglucan, water dikinase (PWD)
Erigeron canadensis, MapMan bin assignment (PLAZA 5.0)

Identifier: 3.2.3.1.2
Parent bin: Carbohydrate metabolism > starch metabolism > degradation > phosphorylation

Genes assigned to this bin (1):
- ECA248G1402
